AGORA2 Nesterenkonia massiliensis NP1: Pentose phosphate pathway
Organism: Nesterenkonia massiliensis NP1
20 reactions and 16 genes.
Reactions are grouped by the subsystem they have in other AGORA2 strains.

reaction | equation | compartment | EC | gene rule | PMID
5-dehydro-D-gluconate reductase | 5-Dehydro-D-gluconate + H+ + NADPH ⇌ D-gluconate + NADP+ | cytoplasm | 1.1.1.69 | TX78_RS00060 | -
gluconokinase | ATP + D-gluconate → 6-Phospho-D-gluconate + ADP + H+ | cytoplasm | 2.7.1.12 | TX78_RS00080 | -
Phosphogluconate Dehydrogenase | 6-Phospho-D-gluconate + NADP+ → CO2 + NADPH + D-ribulose 5-phosphate(2-) | cytoplasm | 1.1.1.351, 1.1.1.44 | TX78_RS06380 | -
Ribulose 5-Phosphate 3-Epimerase | D-ribulose 5-phosphate(2-) ⇌ D-xylulose 5-phosphate(2-) | cytoplasm | 5.1.3.1 | TX78_RS01420 | -
Transketolase | alpha-D-Ribose 5-phosphate + D-xylulose 5-phosphate(2-) ⇌ Glyceraldehyde 3-phosphate + Sedoheptulose 7-phosphate | cytoplasm | 2.2.1.1 | TX78_RS06050 | -
2-Deoxy-D-ribose-5-phosphate acetaldehyde-lyase | 2-deoxy-D-ribose 5-phosphate(2-) ⇌ Acetaldehyde + Glyceraldehyde 3-phosphate | cytoplasm | 4.1.2.4 | TX78_RS10945 | -
2-dehydro-3-deoxy-D-gluconate-6-phosphate | 2-Dehydro-3-deoxy-D-gluconate 6-phosphate ⇌ Glyceraldehyde 3-phosphate + Pyruvate | cytoplasm | 4.1.2.14 | TX78_RS00085 and TX78_RS00085 | -
Transaldolase | Glyceraldehyde 3-phosphate + Sedoheptulose 7-phosphate ⇌ D-Erythrose 4-phosphate + D-Fructose 6-phosphate | cytoplasm | 2.2.1.2 | TX78_RS06045 | -
Sedoheptulose 1,7-bisphosphate D-glyceraldehyde-3-phosphate-lyase | Sedoheptulose 1,7-bisphosphate ⇌ Dihydroxyacetone phosphate + D-Erythrose 4-phosphate | cytoplasm | 4.1.2.13 | TX78_RS10505 | -
Transketolase | D-Erythrose 4-phosphate + D-xylulose 5-phosphate(2-) ⇌ D-Fructose 6-phosphate + Glyceraldehyde 3-phosphate | cytoplasm | 2.2.1.1 | TX78_RS06050 | -
ATPSedoheptulose 7-phosphate 1-phosphotransferase | ATP + Sedoheptulose 7-phosphate → ADP + H+ + Sedoheptulose 1,7-bisphosphate | cytoplasm | 2.7.1.11 | TX78_RS03680 | -
Ribose-5-Phosphate Isomerase | alpha-D-Ribose 5-phosphate ⇌ D-ribulose 5-phosphate(2-) | cytoplasm | 5.3.1.6 | TX78_RS06465 | -
phosphogluconate dehydrogenase, NAD-dependent | 6-Phospho-D-gluconate + NAD+ → CO2 + NADH + D-ribulose 5-phosphate(2-) | cytoplasm | - | TX78_RS06380 | -
beta-D-Glucose-6-phosphateNADP+ 1-oxoreductase | beta-D-glucose 6-phosphate + NADP+ ⇌ 6-phospho-D-glucono-1,5-lactone + H+ + NADPH | cytoplasm | 1.1.1.49 | TX78_RS06035 | -
Glucose 6-Phosphate Dehydrogenase | D-Glucose 6-phosphate + NADP+ ⇌ 6-phospho-D-glucono-1,5-lactone + H+ + NADPH | cytoplasm | 1.1.1.363, 1.1.1.49 | TX78_RS06035 | -
6-Phosphogluconolactonase | 6-phospho-D-glucono-1,5-lactone + H2O → 6-Phospho-D-gluconate + H+ | cytoplasm | 3.1.1.31 | TX78_RS06030 | -
L-idonate 5-dehydrogenase | 5-Dehydro-D-gluconate + H+ + NADH ⇌ L-Idonate + NAD+ | cytoplasm | 1.1.1.264 | TX78_RS00055 | -
L-indonate 5-dehydrogenase (NADP) | 5-Dehydro-D-gluconate + H+ + NADPH → L-Idonate + NADP+ | cytoplasm | 1.1.1.264 | TX78_RS00055 | -
Phosphoribosylpyrophosphate Synthetase | ATP + alpha-D-Ribose 5-phosphate ⇌ AMP + H+ + 5-Phospho-alpha-D-ribose 1-diphosphate | cytoplasm | 2.7.6.1 | TX78_RS10885 | -
Xylulokinase | ATP + D-xylulose → ADP + H+ + D-xylulose 5-phosphate(2-) | cytoplasm | 2.7.1.17 | TX78_RS08300 | -

Genes: TX78_RS00060, TX78_RS10945, TX78_RS00085, TX78_RS10505, TX78_RS06035, TX78_RS06380, TX78_RS00080, TX78_RS00055, TX78_RS03680, TX78_RS06030, TX78_RS10885, TX78_RS01420, TX78_RS06465, TX78_RS06045, TX78_RS06050, TX78_RS08300